Organism: Tarenaya hassleriana
Source: MapMan bin assignment (PLAZA 5.0)

Genes assigned to this bin (1):
- THA.LOC104815620

MapMan bin: Amino acid metabolism > degradation > lysine > piperideine-6-carboxylate dehydrogenase
Identifier: 4.2.4.2
Parent bin: Amino acid metabolism > degradation > lysine
